Organism: Mus musculus (translated from human by orthology)
Evidence: text mining, prediction, high-throughput screens or automatic expansion of pathway diagrams; not curated as such by hand

Text-mined or predicted regulation:
Hif1a (Hypoxia-inducible factor 1-alpha) regulates transcription of [this gene product] [PAZAR, DoRothEA confidence D; PMID 21447827]
Transcription factors without a cited paper, each regulates transcription of [this gene product]: Cebpa, Ctcf, E2f1, Egr1, Esr1, Ets1, Fos, Foxa1, Gata2, Gata3, Hnf4a, Stat1, Tfap2c [PAZAR, DoRothEA confidence D]; Esr2 [ReMap, DoRothEA confidence D]; Usf1, Yy1 [ENCODE-proximal]; Usf2 [HOCOMOCO, JASPAR, ReMap, DoRothEA confidence C]

Target: Ttll11
Identifier: A4Q9F4
Protein name: Tubulin polyglutamylase TTLL11